One subsystem of AGORA2 Bifidobacterium adolescentis ERR2230077, a genome-scale metabolic model of Bifidobacterium adolescentis ERR2230077, version 2.01: 112 reactions and 11 genes.

1. myristoyl-1-acylglycerol-3-phosphate O-acyltransferase, EC 2.3.1.51
   1-tetradecanoyl-sn-glycerol 3-phosphate + Tetradecanoyl-CoA (n-C14:0CoA) → CoA + 1,2-ditetradecanoyl-sn-glycerol 3-phosphate  (cytosol)
   Genes: ERR2230077.contigs.RAST.CDS.634 or ERR2230077.contigs.RAST.CDS.943
   MetaNetX MNXR94333

2. CDP-diacylglycerol synthetase (n-C14:0), EC 2.7.7.41
   CTP + H+ + 1,2-ditetradecanoyl-sn-glycerol 3-phosphate → CDP-1,2-ditetradecanoylglycerol + Diphosphate  (cytosol)
   Genes: ERR2230077.contigs.RAST.CDS.1599
   MetaNetX MNXR82152

3. Phosphatidylglycerol synthase (n-C14:0), EC 2.7.8.5
   CDP-1,2-ditetradecanoylglycerol + Glycerol 3-phosphate → CMP + H+ + Phosphatidylglycerophosphate (ditetradecanoyl, n-C14:0)  (cytosol)
   Genes: ERR2230077.contigs.RAST.CDS.622 or ERR2230077.contigs.RAST.CDS.1610 or ERR2230077.contigs.RAST.CDS.1615
   MetaNetX MNXR69693

4. palmitoyl-1-acylglycerol-3-phosphate O-acyltransferase, EC 2.3.1.51
   1-hexadecanoyl-sn-glycerol 3-phosphate + Palmitoyl-CoA (n-C16:0CoA) → CoA + 1,2-dihexadecanoyl-sn-glycerol 3-phosphate  (cytosol)
   Genes: ERR2230077.contigs.RAST.CDS.943 or ERR2230077.contigs.RAST.CDS.634
   MetaNetX MNXR94332

5. CDP-diacylglycerol synthetase (n-C16:0), EC 2.7.7.41
   CTP + H+ + 1,2-dihexadecanoyl-sn-glycerol 3-phosphate → CDP-1,2-dihexadecanoylglycerol + Diphosphate  (cytosol)
   Genes: ERR2230077.contigs.RAST.CDS.1599
   MetaNetX MNXR82153

6. Phosphatidylglycerol synthase (n-C16:0), EC 2.7.8.5
   CDP-1,2-dihexadecanoylglycerol + Glycerol 3-phosphate → CMP + H+ + Phosphatidylglycerophosphate (dihexadecanoyl, n-C16:0)  (cytosol)
   Genes: ERR2230077.contigs.RAST.CDS.1615 or ERR2230077.contigs.RAST.CDS.1610 or ERR2230077.contigs.RAST.CDS.622
   MetaNetX MNXR69695

7. anteisopentadecanoyl-1-acylglycerol-3-phosphate O-acyltransferase, EC 2.3.1.51
   1-anteisopentadecanoyl-sn-glycerol 3-phosphate (12-methyl-tetradecanoyl, anteiso-C15) + fa4coa,Anteiso-C15:0 CoA Anteisopentadecanoyl-CoA → CoA + H+ + 1,2-dianteisopentadecanoyl-sn-glycerol 3-phosphate (12-methyl-tetradecanoyl, anteiso-C15)  (cytosol)
   Genes: ERR2230077.contigs.RAST.CDS.943 or ERR2230077.contigs.RAST.CDS.634
   MetaNetX MNXR28675

8. anteisopentadecanoyl-phosphatidate cytidylyltransferase, EC 2.7.7.41
   CTP + H+ + 1,2-dianteisopentadecanoyl-sn-glycerol 3-phosphate (12-methyl-tetradecanoyl, anteiso-C15) → CDP-1,2-dianteisopentadecanoylglycerol (12-methyl-tetradecanoyl, anteiso-C15) + Diphosphate  (cytosol)
   Genes: ERR2230077.contigs.RAST.CDS.1599
   MetaNetX MNXR80505

9. anteisopentadecanoyl-CDPdiacylglycerolsn-glycerol-3-phosphate 3-phosphatidyltransferase, EC 2.7.8.5
   CDP-1,2-dianteisopentadecanoylglycerol (12-methyl-tetradecanoyl, anteiso-C15) + Glycerol 3-phosphate → CMP + H+ + Phosphatidylglycerophosphate (12-methyl-tetradecanoyl, anteiso-C15)  (cytosol)
   Genes: ERR2230077.contigs.RAST.CDS.1610 or ERR2230077.contigs.RAST.CDS.1615 or ERR2230077.contigs.RAST.CDS.622
   MetaNetX MNXR28720

10. isotetradecanoyl-1-acylglycerol-3-phosphate O-acyltransferase, EC 2.3.1.51
   1-isotetradecanoyl-sn-glycerol 3-phosphate (12-methyl-tridecanoyl, iso-C14) + fa1coa,Iso-C14:0 CoA Isotetradecanoyl-CoA → CoA + H+ + 1,2-diisotetradecanoyl-sn-glycerol 3-phosphate (12-methyl-tridecanoyl, iso-C14)  (cytosol)
   Genes: ERR2230077.contigs.RAST.CDS.943 or ERR2230077.contigs.RAST.CDS.634
   MetaNetX MNXR28673

11. isotetradecanoyl-phosphatidate cytidylyltransferase, EC 2.7.7.41
   CTP + H+ + 1,2-diisotetradecanoyl-sn-glycerol 3-phosphate (12-methyl-tridecanoyl, iso-C14) → CDP-1,2-diisotetradecanoylglycerol (12-methyl-tridecanoyl, iso-C14) + Diphosphate  (cytosol)
   Genes: ERR2230077.contigs.RAST.CDS.1599
   MetaNetX MNXR80503

12. isotetradecanoyl-CDPdiacylglycerolsn-glycerol-3-phosphate 3-phosphatidyltransferase, EC 2.7.8.5
   CDP-1,2-diisotetradecanoylglycerol (12-methyl-tridecanoyl, iso-C14) + Glycerol 3-phosphate → CMP + H+ + Phosphatidylglycerophosphate (12-methyltridecanoyl, iso-C14)  (cytosol)
   Genes: ERR2230077.contigs.RAST.CDS.622 or ERR2230077.contigs.RAST.CDS.1610 or ERR2230077.contigs.RAST.CDS.1615
   MetaNetX MNXR28718

13. isopentadecanoyl-1-acylglycerol-3-phosphate O-acyltransferase, EC 2.3.1.51
   1-isopentadecanoyl-sn-glycerol 3-phosphate (13-methyl-tetradecanoyl, iso-C15) + fa3coa,Iso-C15:0 CoA Isopentadecanoyl-CoA → CoA + H+ + 1,2-diisopentadecanoyl-sn-glycerol 3-phosphate (13-methyl-tetradecanoyl, iso-C15)  (cytosol)
   Genes: ERR2230077.contigs.RAST.CDS.634 or ERR2230077.contigs.RAST.CDS.943
   MetaNetX MNXR28674

14. isopentadecanoyl-phosphatidate cytidylyltransferase, EC 2.7.7.41
   CTP + H+ + 1,2-diisopentadecanoyl-sn-glycerol 3-phosphate (13-methyl-tetradecanoyl, iso-C15) → CDP-1,2-diisopentadecanoylglycerol (13-methyl-tetradecanoyl, iso-C15) + Diphosphate  (cytosol)
   Genes: ERR2230077.contigs.RAST.CDS.1599
   MetaNetX MNXR80504

15. isopentadecanoyl-CDPdiacylglycerolsn-glycerol-3-phosphate 3-phosphatidyltransferase, EC 2.7.8.5
   CDP-1,2-diisopentadecanoylglycerol (13-methyl-tetradecanoyl, iso-C15) + Glycerol 3-phosphate → CMP + H+ + Phosphatidylglycerophosphate (13-methyltetradecanoyl, iso-C15)  (cytosol)
   Genes: ERR2230077.contigs.RAST.CDS.1615 or ERR2230077.contigs.RAST.CDS.1610 or ERR2230077.contigs.RAST.CDS.622
   MetaNetX MNXR28719

16. isohexadecanoyl-1-acylglycerol-3-phosphate O-acyltransferase, EC 2.3.1.51
   1-isohexadecanoyl-sn-glycerol 3-phosphate (14-methyl-pentadecanoyl, iso-C16) + fa6coa,Iso-C16:0 CoA Isohexadecanoyl-CoA → CoA + H+ + 1,2-diisohexadecanoyl-sn-glycerol 3-phosphate (14-methyl-pentadecanoyl, iso-C16)  (cytosol)
   Genes: ERR2230077.contigs.RAST.CDS.943 or ERR2230077.contigs.RAST.CDS.634
   MetaNetX MNXR28676

17. isohexadecanoyl-phosphatidate cytidylyltransferase, EC 2.7.7.41
   CTP + H+ + 1,2-diisohexadecanoyl-sn-glycerol 3-phosphate (14-methyl-pentadecanoyl, iso-C16) → CDP-1,2-diisohexadecanoylglycerol (14-methyl-pentadecanoyl, iso-C16) + Diphosphate  (cytosol)
   Genes: ERR2230077.contigs.RAST.CDS.1599
   MetaNetX MNXR80506

18. isohexadecanoyl-CDPdiacylglycerolsn-glycerol-3-phosphate 3-phosphatidyltransferase, EC 2.7.8.5
   CDP-1,2-diisohexadecanoylglycerol (14-methyl-pentadecanoyl, iso-C16) + Glycerol 3-phosphate → CMP + H+ + Phosphatidylglycerophosphate (14-methylpentadecanoyl, iso-C16)  (cytosol)
   Genes: ERR2230077.contigs.RAST.CDS.622 or ERR2230077.contigs.RAST.CDS.1615 or ERR2230077.contigs.RAST.CDS.1610
   MetaNetX MNXR28721

19. 1-tetradecanoyl-sn-glycerol 3-phosphate O-acyltransferase (n-C12:0), EC 2.3.1.51
   1-acyl-sn-glycerol 3-phosphate(2-) + Dodecanoyl-ACP (n-C12:0ACP) → acyl carrier protein + 1,2-didodecanoyl-sn-glycerol 3-phosphate  (cytosol)
   Genes: ERR2230077.contigs.RAST.CDS.634 or ERR2230077.contigs.RAST.CDS.943
   MetaNetX MNXR68311

20. 2-methylbutanoyl-CoA[acyl-carrier-protein] transferase, EC 2.3.1.180
   2-methylbutanoyl-CoA(4-) + acyl carrier protein ⇌ 2-methylbutanoyl-ACP,2-methylbutyryl-ACP + CoA  (cytosol)
   MetaNetX MNXR53357

21. 14-methyl-hexa-decanoyl-ACP[acyl-carrier-protein] transferase, EC 2.3.1.180
   14-methyl-hexa-decanoyl-ACP + CoA ⇌ acyl carrier protein + fa12coa,Anteiso-C17:0 CoA Anteisoheptadecanoyl-CoA  (cytosol)
   MetaNetX MNXR53361

22. 15-methyl-hexa-decanoyl-ACP[acyl-carrier-protein] transferase, EC 2.3.1.180
   15-methyl-hexa-decanoyl-ACP + CoA ⇌ acyl carrier protein + fa11coa, Iso-C17:0 CoA Isoheptadecanoyl-CoA  (cytosol)
   MetaNetX MNXR53363

23. 3-methylbutanoyl-CoA[acyl-carrier-protein] transferase, EC 2.3.1.180
   acyl carrier protein + Isovaleryl-CoA ⇌ 3-methylbutanoyl-ACP,isovaleryl-ACP + CoA  (cytosol)
   MetaNetX MNXR53358

24. stearyl-ACP[acyl-carrier-protein] transferase, EC 2.3.1.180
   CoA + Octadecanoyl-ACP (n-C18:0ACP) ⇌ acyl carrier protein + Stearoyl-CoA (n-C18:0CoA)  (cytosol)
   MetaNetX MNXR53368

25. stearoyl-1-acylglycerol-3-phosphate O-acyltransferase, EC 2.3.1.51
   1-octadecanoyl-sn-glycerol 3-phosphate + Stearoyl-CoA (n-C18:0CoA) → CoA + 1,2-dioctadecanoyl-sn-glycerol 3-phosphate  (cytosol)
   Genes: ERR2230077.contigs.RAST.CDS.943 or ERR2230077.contigs.RAST.CDS.634
   MetaNetX MNXR94334

26. CDP-diacylglycerol synthetase (n-C18:0), EC 2.7.7.41
   CTP + H+ + 1,2-dioctadecanoyl-sn-glycerol 3-phosphate → CDP-1,2-dioctadecanoylglycerol + Diphosphate  (cytosol)
   Genes: ERR2230077.contigs.RAST.CDS.1599
   MetaNetX MNXR82154

27. Phosphatidylglycerol synthase (n-C18:0), EC 2.7.8.5
   CDP-1,2-dioctadecanoylglycerol + Glycerol 3-phosphate → CMP + H+ + Phosphatidylglycerophosphate (dioctadecanoyl, n-C18:0)  (cytosol)
   Genes: ERR2230077.contigs.RAST.CDS.1610 or ERR2230077.contigs.RAST.CDS.1615 or ERR2230077.contigs.RAST.CDS.622
   MetaNetX MNXR69698

28. phosphatidylglycerol phosphate phosphatase (n-C18:0), EC 3.1.3.27
   H2O + Phosphatidylglycerophosphate (dioctadecanoyl, n-C18:0) → Phosphatidylglycerol (dioctadecanoyl, n-C18:0) + phosphate  (cytosol)
   MetaNetX MNXR69686

29. stearoyl-cardiolipin synthase, EC 2.7.8.-
   2 Phosphatidylglycerol (dioctadecanoyl, n-C18:0) ⇌ cardiolipin (tetraoctadecanoyl, n-C18:0) + Glycerol  (cytosol)
   MetaNetX MNXR80555

30. anteisoheptadecanoyl-cardiolipin synthase, EC 2.7.8.-
   2 Phosphatidylglycerol (14-methyl-hexadecanoyl, anteiso-C17) ⇌ cardiolipin (14-methyl-hexadecanoyl, anteiso-C17) + Glycerol  (cytosol)
   MetaNetX MNXR80557

31. isoheptadecanoyl-cardiolipin synthase, EC 2.7.8.-
   2 Phosphatidylglycerol (15-methyl-hexadecanoyl, iso-C17) ⇌ cardiolipin (15-methyl-hexadecanoyl, iso-C17) + Glycerol  (cytosol)
   MetaNetX MNXR80556

32. Glycerol Kinase, EC 2.7.1.30
   ATP + Glycerol → ADP + Glycerol 3-phosphate + H+  (cytosol)
   Rhea 21647; KEGG R00847; MetaNetX MNXR100348

33. glycerol-3-phosphate acyltransferase (C18:0), EC 2.3.1.15
   Glycerol 3-phosphate + Octadecanoyl-ACP (n-C18:0ACP) → 1-octadecanoyl-sn-glycerol 3-phosphate + acyl carrier protein  (cytosol)
   MetaNetX MNXR82926

34. 1-octadecanoyl-sn-glycerol 3-phosphate O-acyltransferase (n-C18:0), EC 2.3.1.51
   1-octadecanoyl-sn-glycerol 3-phosphate + Octadecanoyl-ACP (n-C18:0ACP) → acyl carrier protein + 1,2-dioctadecanoyl-sn-glycerol 3-phosphate  (cytosol)
   Genes: ERR2230077.contigs.RAST.CDS.634 or ERR2230077.contigs.RAST.CDS.943
   MetaNetX MNXR81586

35. Lysophospholipase L1 (2-acylglycerophosphotidate, n-C18:0), EC 3.1.1.5
   1-octadecanoyl-sn-glycerol 3-phosphate + H2O → Glycerol 3-phosphate + H+ + octadecanoate (n-C18:0)  (cytosol)
   Genes: ERR2230077.contigs.RAST.CDS.761
   MetaNetX MNXR69336

36. anteisoheptadecanoyl-glycerol-3-phosphate O-acyltransferase, EC 2.3.1.15
   fa12coa,Anteiso-C17:0 CoA Anteisoheptadecanoyl-CoA + Glycerol 3-phosphate → 1-anteisoheptadecanoyl-sn-glycerol 3-phosphate (14-methyl-hexadecanoyl, anteiso-C17) + CoA  (cytosol)
   MetaNetX MNXR28663

37. anteisoheptadecanoyl-1-acylglycerol-3-phosphate O-acyltransferase, EC 2.3.1.51
   1-anteisoheptadecanoyl-sn-glycerol 3-phosphate (14-methyl-hexadecanoyl, anteiso-C17) + fa12coa,Anteiso-C17:0 CoA Anteisoheptadecanoyl-CoA → CoA + 1,2-dianteisoheptadecanoyl-sn-glycerol 3-phosphate (14-methyl-hexadecanoyl, anteiso-C17)  (cytosol)
   Genes: ERR2230077.contigs.RAST.CDS.634 or ERR2230077.contigs.RAST.CDS.943
   MetaNetX MNXR28671

38. anteisoheptadecanoyl-phosphatidate cytidylyltransferase, EC 2.7.7.41
   CTP + H+ + 1,2-dianteisoheptadecanoyl-sn-glycerol 3-phosphate (14-methyl-hexadecanoyl, anteiso-C17) → CDP-1,2-dianteisoheptadecanoylglycerol (14-methyl-hexadecanoyl, anteiso-C17) + Diphosphate  (cytosol)
   Genes: ERR2230077.contigs.RAST.CDS.1599
   MetaNetX MNXR80502

39. anteisoheptadecanoyl-CDPdiacylglycerolsn-glycerol-3-phosphate 3-phosphatidyltransferase, EC 2.7.8.5
   CDP-1,2-dianteisoheptadecanoylglycerol (14-methyl-hexadecanoyl, anteiso-C17) + Glycerol 3-phosphate → CMP + H+ + Phosphatidylglycerophosphate (14-methyl-hexadecanoyl, anteiso-C17)  (cytosol)
   Genes: ERR2230077.contigs.RAST.CDS.622 or ERR2230077.contigs.RAST.CDS.1615 or ERR2230077.contigs.RAST.CDS.1610
   MetaNetX MNXR28717

40. anteisoheptadecanoyl-Phosphatidylglycerophosphate phosphohydrolase, EC 3.1.3.27
   H2O + Phosphatidylglycerophosphate (14-methyl-hexadecanoyl, anteiso-C17) → Phosphatidylglycerol (14-methyl-hexadecanoyl, anteiso-C17) + phosphate  (cytosol)
   MetaNetX MNXR28723

41. anteisoheptadecanoyl-CDPdiacylglycerol-serine O-phosphatidyltransferase, EC 2.7.8.8
   CDP-1,2-dianteisoheptadecanoylglycerol (14-methyl-hexadecanoyl, anteiso-C17) + L-serine → CMP + H+ + Phosphatidylserine (14-methyl-hexadecanoyl, anteiso-C17)  (cytosol)
   MetaNetX MNXR28684

42. anteisoheptadecanoyl-phosphatidylserine decarboxylase, EC 4.1.1.65
   H+ + Phosphatidylserine (14-methyl-hexadecanoyl, anteiso-C17) → CO2 + Phosphatidylethanolamine (14-methyl-hexadecanoyl, anteiso-C17)  (cytosol)
   MetaNetX MNXR28690

43. isoheptadecanoyl-glycerol-3-phosphate O-acyltransferase, EC 2.3.1.15
   Glycerol 3-phosphate + fa11coa, Iso-C17:0 CoA Isoheptadecanoyl-CoA → 1-isoheptadecanoyl-sn-glycerol 3-phosphate (15-methyl-hexadecanoyl, iso-C17) + CoA  (cytosol)
   MetaNetX MNXR28662

44. isoheptadecanoyl-1-acylglycerol-3-phosphate O-acyltransferase, EC 2.3.1.51
   1-isoheptadecanoyl-sn-glycerol 3-phosphate (15-methyl-hexadecanoyl, iso-C17) + fa11coa, Iso-C17:0 CoA Isoheptadecanoyl-CoA → CoA + 1,2-diisoheptadecanoyl-sn-glycerol 3-phosphate (15-methyl-hexadecanoyl, iso-C17)  (cytosol)
   Genes: ERR2230077.contigs.RAST.CDS.943 or ERR2230077.contigs.RAST.CDS.634
   MetaNetX MNXR28672

45. isoheptadecanoyl-phosphatidate cytidylyltransferase, EC 2.7.7.41
   CTP + H+ + 1,2-diisoheptadecanoyl-sn-glycerol 3-phosphate (15-methyl-hexadecanoyl, iso-C17) → CDP-1,2-diisoheptadecanoylglycerol (15-methyl-hexadecanoyl, iso-C17) + Diphosphate  (cytosol)
   Genes: ERR2230077.contigs.RAST.CDS.1599
   MetaNetX MNXR80501

46. isoheptadecanoyl-CDPdiacylglycerolsn-glycerol-3-phosphate 3-phosphatidyltransferase, EC 2.7.8.5
   CDP-1,2-diisoheptadecanoylglycerol (15-methyl-hexadecanoyl, iso-C17) + Glycerol 3-phosphate → CMP + H+ + Phosphatidylglycerophosphate (15-methyl-hexadecanoyl, iso-C17)  (cytosol)
   Genes: ERR2230077.contigs.RAST.CDS.1610 or ERR2230077.contigs.RAST.CDS.1615 or ERR2230077.contigs.RAST.CDS.622
   MetaNetX MNXR28716

47. isoheptadecanoyl-Phosphatidylglycerophosphate phosphohydrolase, EC 3.1.3.27
   H2O + Phosphatidylglycerophosphate (15-methyl-hexadecanoyl, iso-C17) → Phosphatidylglycerol (15-methyl-hexadecanoyl, iso-C17) + phosphate  (cytosol)
   MetaNetX MNXR28722

48. isoheptadecanoyl-CDPdiacylglycerol-serine O-phosphatidyltransferase, EC 2.7.8.8
   CDP-1,2-diisoheptadecanoylglycerol (15-methyl-hexadecanoyl, iso-C17) + L-serine → CMP + H+ + Phosphatidylserine (15-methyl-hexadecanoyl, iso-C17)  (cytosol)
   MetaNetX MNXR28683

49. isoheptadecanoyl-phosphatidylserine decarboxylase, EC 4.1.1.65
   H+ + Phosphatidylserine (15-methyl-hexadecanoyl, iso-C17) → CO2 + Phosphatidylethanolamine (15-methyl-hexadecanoyl, iso-C17)  (cytosol)
   MetaNetX MNXR28689

50. glycerol-3-phosphate cytidylyltransferase, EC 2.7.7.39
   CTP + Glycerol 3-phosphate + H+ → CDPglycerol + Diphosphate  (cytosol)
   MetaNetX MNXR99874

51. Glycerol-3-Phosphate Dehydrogenase (NAD), EC 1.1.1.94
   Glycerol 3-phosphate + NAD+ ⇌ Dihydroxyacetone phosphate + H+ + NADH  (cytosol)
   Genes: ERR2230077.contigs.RAST.CDS.944
   MetaNetX MNXR2438

52. Alkaline Phosphatase, EC 3.1.3.1
   Dihydroxyacetone phosphate + H2O → glycerone + phosphate  (cytosol)
   Genes: ERR2230077.contigs.RAST.CDS.143 or ERR2230077.contigs.RAST.CDS.157
   MetaNetX MNXR662

53. glycerol-3-phosphate dehydrogenase (NADP), EC 1.1.1.94
   Glycerol 3-phosphate + NADP+ → Dihydroxyacetone phosphate + H+ + NADPH  (cytosol)
   Genes: ERR2230077.contigs.RAST.CDS.944
   Rhea 11099; KEGG R00844; MetaNetX MNXR99877

54. Phosphatidylglycerol synthase (n-C12:0), EC 2.7.8.5
   CDP-1,2-didodecanoylglycerol + Glycerol 3-phosphate → CMP + H+ + Phosphatidylglycerophosphate (didodecanoyl, n-C12:0)  (cytosol)
   Genes: ERR2230077.contigs.RAST.CDS.1610 or ERR2230077.contigs.RAST.CDS.1615 or ERR2230077.contigs.RAST.CDS.622
   MetaNetX MNXR69692

55. Phosphatidylglycerol synthase (n-C14:1), EC 2.7.8.5
   CDP-1,2-ditetradec-7-enoylglycerol + Glycerol 3-phosphate → CMP + H+ + Phosphatidylglycerophosphate (ditetradec-7-enoyl, n-C14:1)  (cytosol)
   Genes: ERR2230077.contigs.RAST.CDS.622 or ERR2230077.contigs.RAST.CDS.1610 or ERR2230077.contigs.RAST.CDS.1615
   MetaNetX MNXR69694

56. Phosphatidylglycerol synthase (n-C16:1), EC 2.7.8.5
   CDP-1,2-dihexadec-9-enoylglycerol + Glycerol 3-phosphate → CMP + H+ + Phosphatidylglycerophosphate (dihexadec-9-enoyl, n-C16:1)  (cytosol)
   Genes: ERR2230077.contigs.RAST.CDS.622 or ERR2230077.contigs.RAST.CDS.1615 or ERR2230077.contigs.RAST.CDS.1610
   MetaNetX MNXR69697

57. Phosphatidylglycerol synthase (n-C18:1), EC 2.7.8.5
   CDP-1,2-dioctadec-11-enoylglycerol + Glycerol 3-phosphate → CMP + H+ + Phosphatidylglycerophosphate (dioctadec-11-enoyl, n-C18:1)  (cytosol)
   Genes: ERR2230077.contigs.RAST.CDS.1610 or ERR2230077.contigs.RAST.CDS.1615 or ERR2230077.contigs.RAST.CDS.622
   MetaNetX MNXR69699

58. Phosphatidylserine syntase (n-C18:0), EC 2.7.8.8
   CDP-1,2-dioctadecanoylglycerol + L-serine → CMP + H+ + phosphatidylserine (dioctadecanoyl, n-C18:0)  (cytosol)
   MetaNetX MNXR69817

59. Phosphatidylserine decarboxylase (n-C18:0), EC 4.1.1.65
   H+ + phosphatidylserine (dioctadecanoyl, n-C18:0) → CO2 + phosphatidylethanolamine (dioctadecanoyl, n-C18:0)  (cytosol)
   MetaNetX MNXR69806

60. CDP-diacylglycerol synthetase (n-C12:0), EC 2.7.7.41
   CTP + H+ + 1,2-didodecanoyl-sn-glycerol 3-phosphate → CDP-1,2-didodecanoylglycerol + Diphosphate  (cytosol)
   Genes: ERR2230077.contigs.RAST.CDS.1599
   MetaNetX MNXR68647

61. 1-tetradecanoyl-sn-glycerol 3-phosphate O-acyltransferase (n-C14:0), EC 2.3.1.51
   1-tetradecanoyl-sn-glycerol 3-phosphate + Myristoyl-ACP (n-C14:0ACP) → acyl carrier protein + 1,2-ditetradecanoyl-sn-glycerol 3-phosphate  (cytosol)
   Genes: ERR2230077.contigs.RAST.CDS.634 or ERR2230077.contigs.RAST.CDS.943
   MetaNetX MNXR81582

62. 1-tetradec-7-enoyl-sn-glycerol 3-phosphate O-acyltransferase (n-C14:1), EC 2.3.1.51
   1-tetradec-7-enoyl-sn-glycerol 3-phosphate + cis-tetradec-7-enoyl-[acyl-carrier protein] (n-C14:1) → acyl carrier protein + 1,2-ditetradec-7-enoyl-sn-glycerol 3-phosphate  (cytosol)
   Genes: ERR2230077.contigs.RAST.CDS.634 or ERR2230077.contigs.RAST.CDS.943
   MetaNetX MNXR68313

63. CDP-diacylglycerol synthetase (n-C14:1), EC 2.7.7.41
   CTP + H+ + 1,2-ditetradec-7-enoyl-sn-glycerol 3-phosphate → CDP-1,2-ditetradec-7-enoylglycerol + Diphosphate  (cytosol)
   Genes: ERR2230077.contigs.RAST.CDS.1599
   MetaNetX MNXR68649

64. 1-hexadecanoyl-sn-glycerol 3-phosphate O-acyltransferase (n-C16:0), EC 2.3.1.51
   1-hexadecanoyl-sn-glycerol 3-phosphate + Palmitoyl-ACP (n-C16:0ACP) → acyl carrier protein + 1,2-dihexadecanoyl-sn-glycerol 3-phosphate  (cytosol)
   Genes: ERR2230077.contigs.RAST.CDS.943 or ERR2230077.contigs.RAST.CDS.634
   MetaNetX MNXR81583

65. 1-hexadec-7-enoyl-sn-glycerol 3-phosphate O-acyltransferase (n-C16:1), EC 2.3.1.51
   1-hexadec-9-enoyl-sn-glycerol 3-phosphate + cis-hexadec-9-enoyl-[acyl-carrier protein] (n-C16:1) → acyl carrier protein + 1,2-dihexadec-9-enoyl-sn-glycerol 3-phosphate  (cytosol)
   Genes: ERR2230077.contigs.RAST.CDS.943 or ERR2230077.contigs.RAST.CDS.634
   MetaNetX MNXR81585

66. CDP-diacylglycerol synthetase (n-C16:1), EC 2.7.7.41
   CTP + H+ + 1,2-dihexadec-9-enoyl-sn-glycerol 3-phosphate → CDP-1,2-dihexadec-9-enoylglycerol + Diphosphate  (cytosol)
   Genes: ERR2230077.contigs.RAST.CDS.1599
   MetaNetX MNXR68652

67. 1-octadec-7-enoyl-sn-glycerol 3-phosphate O-acyltransferase (n-C18:1), EC 2.3.1.51
   1-octadec-11-enoyl-sn-glycerol 3-phosphate + cis-octadec-11-enoyl-[acyl-carrier protein] (n-C18:1) → acyl carrier protein + 1,2-dioctadec-11-enoyl-sn-glycerol 3-phosphate  (cytosol)
   Genes: ERR2230077.contigs.RAST.CDS.943 or ERR2230077.contigs.RAST.CDS.634
   MetaNetX MNXR81588

68. CDP-diacylglycerol synthetase (n-C18:1), EC 2.7.7.41
   CTP + H+ + 1,2-dioctadec-11-enoyl-sn-glycerol 3-phosphate → CDP-1,2-dioctadec-11-enoylglycerol + Diphosphate  (cytosol)
   Genes: ERR2230077.contigs.RAST.CDS.1599
   MetaNetX MNXR68654

69. Glycerophosphodiester Phosphodiesterase (Glycerophosphocholine), EC 3.1.4.2, 3.1.4.46
   sn-Glycero-3-phosphocholine + H2O → Choline + Glycerol 3-phosphate + H+  (cytosol)
   Genes: ERR2230077.contigs.RAST.CDS.878
   Rhea 16064; KEGG R01030; MetaNetX MNXR100410

70. Lysophospholipase L1 (2-acylglycerophosphotidate, n-C12:0), EC 3.1.1.5
   1-acyl-sn-glycerol 3-phosphate(2-) + H2O → laurate + Glycerol 3-phosphate + H+  (cytosol)
   Genes: ERR2230077.contigs.RAST.CDS.761
   MetaNetX MNXR3269

71. Lysophospholipase L1 (2-acylglycerophosphotidate, n-C14:0), EC 3.1.1.5
   1-tetradecanoyl-sn-glycerol 3-phosphate + H2O → Glycerol 3-phosphate + H+ + tetradecanoate (n-C14:0)  (cytosol)
   Genes: ERR2230077.contigs.RAST.CDS.761
   MetaNetX MNXR3270

72. Lysophospholipase L1 (2-acylglycerophosphotidate, n-C14:1), EC 3.1.1.5
   1-tetradec-7-enoyl-sn-glycerol 3-phosphate + H2O → Glycerol 3-phosphate + H+ + tetradecenoate (n-C14:1)  (cytosol)
   Genes: ERR2230077.contigs.RAST.CDS.761
   MetaNetX MNXR69333

73. Lysophospholipase L1 (2-acylglycerophosphotidate, n-C16:0), EC 3.1.1.5
   1-hexadecanoyl-sn-glycerol 3-phosphate + H2O → Glycerol 3-phosphate + H+ + Hexadecanoate (n-C16:0)  (cytosol)
   Genes: ERR2230077.contigs.RAST.CDS.761
   MetaNetX MNXR69334

74. Lysophospholipase L1 (2-acylglycerophosphotidate, n-C16:1), EC 3.1.1.5
   1-hexadec-9-enoyl-sn-glycerol 3-phosphate + H2O → Glycerol 3-phosphate + H+ + Hexadecenoate (n-C16:1)  (cytosol)
   Genes: ERR2230077.contigs.RAST.CDS.761
   MetaNetX MNXR80380

75. Lysophospholipase L1 (2-acylglycerophosphotidate, n-C18:1), EC 3.1.1.5
   1-octadec-11-enoyl-sn-glycerol 3-phosphate + H2O → Glycerol 3-phosphate + H+ + octadecenoate (n-C18:1)  (cytosol)
   Genes: ERR2230077.contigs.RAST.CDS.761
   MetaNetX MNXR69337

76. Lysophospholipase L1 (2-acylglycerophosphoethanolamine, n-C12:0), EC 3.1.1.5
   1-Acyl-sn-glycero-3-phosphoethanolamine (n-C12:0) + H2O → laurate + sn-Glycero-3-phosphoethanolamine + H+  (cytosol)
   Genes: ERR2230077.contigs.RAST.CDS.761
   MetaNetX MNXR94194

77. Glycerophosphodiester phosphodiesterase (Glycerophosphoethanolamine), EC 3.1.4.46
   sn-Glycero-3-phosphoethanolamine + H2O → Ethanolamine + Glycerol 3-phosphate + H+  (cytosol)
   Genes: ERR2230077.contigs.RAST.CDS.878
   MetaNetX MNXR2803

78. Lysophospholipase L1 (2-acylglycerophosphoethanolamine, n-C14:0), EC 3.1.1.5
   1-Acyl-sn-glycero-3-phosphoethanolamine (n-C14:0) + H2O → sn-Glycero-3-phosphoethanolamine + H+ + tetradecanoate (n-C14:0)  (cytosol)
   Genes: ERR2230077.contigs.RAST.CDS.761
   MetaNetX MNXR3277

79. Lysophospholipase L1 (2-acylglycerophosphoethanolamine, n-C14:1), EC 3.1.1.5
   1-Acyl-sn-glycero-3-phosphoethanolamine (n-C14:1) + H2O → sn-Glycero-3-phosphoethanolamine + H+ + tetradecenoate (n-C14:1)  (cytosol)
   Genes: ERR2230077.contigs.RAST.CDS.761
   MetaNetX MNXR94195

80. Lysophospholipase L1 (2-acylglycerophosphoethanolamine, n-C16:0), EC 3.1.1.5
   1-Acyl-sn-glycero-3-phosphoethanolamine (n-C16:0) + H2O → sn-Glycero-3-phosphoethanolamine + H+ + Hexadecanoate (n-C16:0)  (cytosol)
   Genes: ERR2230077.contigs.RAST.CDS.761
   MetaNetX MNXR3279

81. Lysophospholipase L1 (2-acylglycerophosphoethanolamine, n-C16:1), EC 3.1.1.5
   1-Acyl-sn-glycero-3-phosphoethanolamine (n-C16:1) + H2O → sn-Glycero-3-phosphoethanolamine + H+ + Hexadecenoate (n-C16:1)  (cytosol)
   Genes: ERR2230077.contigs.RAST.CDS.761
   MetaNetX MNXR94196

82. Lysophospholipase L1 (2-acylglycerophosphoethanolamine, n-C18:0), EC 3.1.1.5
   1-Acyl-sn-glycero-3-phosphoethanolamine (n-C18:0) + H2O → sn-Glycero-3-phosphoethanolamine + H+ + octadecanoate (n-C18:0)  (cytosol)
   Genes: ERR2230077.contigs.RAST.CDS.761
   MetaNetX MNXR80382

83. Lysophospholipase L1 (2-acylglycerophosphoethanolamine, n-C18:1), EC 3.1.1.5
   1-Acyl-sn-glycero-3-phosphoethanolamine (n-C18:1) + H2O → sn-Glycero-3-phosphoethanolamine + H+ + octadecenoate (n-C18:1)  (cytosol)
   Genes: ERR2230077.contigs.RAST.CDS.761
   MetaNetX MNXR80383

84. Lysophospholipase L1 (2-acylglycerophosphoglycerol, n-C12:0), EC 3.1.1.5
   1-Acyl-sn-glycero-3-phosphoglycerol (n-C12:0) + H2O → laurate + Glycerophosphoglycerol + H+  (cytosol)
   Genes: ERR2230077.contigs.RAST.CDS.761
   MetaNetX MNXR94197

85. Glycerophosphodiester phosphodiesterase (Glycerophosphoglycerol), EC 3.1.4.46
   Glycerophosphoglycerol + H2O → Glycerol 3-phosphate + Glycerol + H+  (cytosol)
   Genes: ERR2230077.contigs.RAST.CDS.878
   MetaNetX MNXR69183

86. Lysophospholipase L1 (2-acylglycerophosphoglycerol, n-C14:0), EC 3.1.1.5
   1-Acyl-sn-glycero-3-phosphoglycerol (n-C14:0) + H2O → Glycerophosphoglycerol + H+ + tetradecanoate (n-C14:0)  (cytosol)
   Genes: ERR2230077.contigs.RAST.CDS.761
   MetaNetX MNXR94198

87. Lysophospholipase L1 (2-acylglycerophosphoglycerol, n-C14:1), EC 3.1.1.5
   1-Acyl-sn-glycero-3-phosphoglycerol (n-C14:1) + H2O → Glycerophosphoglycerol + H+ + tetradecenoate (n-C14:1)  (cytosol)
   Genes: ERR2230077.contigs.RAST.CDS.761
   MetaNetX MNXR94199

88. Lysophospholipase L1 (2-acylglycerophosphoglycerol, n-C16:0), EC 3.1.1.5
   1-Acyl-sn-glycero-3-phosphoglycerol (n-C16:0) + H2O → Glycerophosphoglycerol + H+ + Hexadecanoate (n-C16:0)  (cytosol)
   Genes: ERR2230077.contigs.RAST.CDS.761
   MetaNetX MNXR94200

89. Lysophospholipase L1 (2-acylglycerophosphoglycerol, n-C16:1), EC 3.1.1.5
   1-Acyl-sn-glycero-3-phosphoglycerol (n-C16:1) + H2O → Glycerophosphoglycerol + H+ + Hexadecenoate (n-C16:1)  (cytosol)
   Genes: ERR2230077.contigs.RAST.CDS.761
   MetaNetX MNXR94201

90. Lysophospholipase L1 (2-acylglycerophosphoglycerol, n-C18:0), EC 3.1.1.5
   1-Acyl-sn-glycero-3-phosphoglycerol (n-C18:0) + H2O → Glycerophosphoglycerol + H+ + octadecanoate (n-C18:0)  (cytosol)
   Genes: ERR2230077.contigs.RAST.CDS.761
   MetaNetX MNXR94202

91. Lysophospholipase L1 (2-acylglycerophosphoglycerol, n-C18:1), EC 3.1.1.5
   1-Acyl-sn-glycero-3-phosphoglycerol (n-C18:1) + H2O → Glycerophosphoglycerol + H+ + octadecenoate (n-C18:1)  (cytosol)
   Genes: ERR2230077.contigs.RAST.CDS.761
   MetaNetX MNXR69346

92. Lysophospholipase L2 (2-acylglycerophosphotidate, n-C12:0), EC 3.1.1.5
   2-dodecanoyl-sn-glycerol 3-phosphate + H2O → laurate + Glycerol 3-phosphate + 2 H+  (cytosol)
   Genes: ERR2230077.contigs.RAST.CDS.761
   MetaNetX MNXR69347

93. Lysophospholipase L2 (2-acylglycerophosphotidate, n-C14:0), EC 3.1.1.5
   2-tetradecanoyl-sn-glycerol 3-phosphate + H2O → Glycerol 3-phosphate + 2 H+ + tetradecanoate (n-C14:0)  (cytosol)
   Genes: ERR2230077.contigs.RAST.CDS.761
   MetaNetX MNXR69348

94. Lysophospholipase L2 (2-acylglycerophosphotidate, n-C14:1), EC 3.1.1.5
   2-tetradec-7-enoyl-sn-glycerol 3-phosphate + H2O → Glycerol 3-phosphate + 2 H+ + tetradecenoate (n-C14:1)  (cytosol)
   Genes: ERR2230077.contigs.RAST.CDS.761
   MetaNetX MNXR69349

95. Lysophospholipase L2 (2-acylglycerophosphotidate, n-C16:0), EC 3.1.1.5
   2-hexadecanoyl-sn-glycerol 3-phosphate + H2O → Glycerol 3-phosphate + 2 H+ + Hexadecanoate (n-C16:0)  (cytosol)
   Genes: ERR2230077.contigs.RAST.CDS.761
   MetaNetX MNXR83224

96. Lysophospholipase L2 (2-acylglycerophosphotidate, n-C16:1), EC 3.1.1.5
   2-hexadec-9-enoyl-sn-glycerol 3-phosphate + H2O → Glycerol 3-phosphate + 2 H+ + Hexadecenoate (n-C16:1)  (cytosol)
   Genes: ERR2230077.contigs.RAST.CDS.761
   MetaNetX MNXR80385

97. Lysophospholipase L2 (2-acylglycerophosphotidate, n-C18:0), EC 3.1.1.5
   2-octadecanoyl-sn-glycerol 3-phosphate + H2O → Glycerol 3-phosphate + 2 H+ + octadecanoate (n-C18:0)  (cytosol)
   Genes: ERR2230077.contigs.RAST.CDS.761
   MetaNetX MNXR83225

98. Lysophospholipase L2 (2-acylglycerophosphotidate, n-C18:1), EC 3.1.1.5
   2-octadec-11-enoyl-sn-glycerol 3-phosphate + H2O → Glycerol 3-phosphate + 2 H+ + octadecenoate (n-C18:1)  (cytosol)
   Genes: ERR2230077.contigs.RAST.CDS.761
   MetaNetX MNXR69352

99. Lysophospholipase L2 (2-acylglycerophosphoethanolamine, n-C12:0), EC 3.1.1.5
   2-Acyl-sn-glycero-3-phosphoethanolamine (n-C12:0) + H2O → laurate + sn-Glycero-3-phosphoethanolamine + H+  (cytosol)
   Genes: ERR2230077.contigs.RAST.CDS.761
   MetaNetX MNXR94217

100. Lysophospholipase L2 (2-acylglycerophosphoethanolamine, n-C14:0), EC 3.1.1.5
   2-Acyl-sn-glycero-3-phosphoethanolamine (n-C14:0) + H2O → sn-Glycero-3-phosphoethanolamine + H+ + tetradecanoate (n-C14:0)  (cytosol)
   Genes: ERR2230077.contigs.RAST.CDS.761
   MetaNetX MNXR3312

101. Lysophospholipase L2 (2-acylglycerophosphoethanolamine, n-C14:1), EC 3.1.1.5
   2-Acyl-sn-glycero-3-phosphoethanolamine (n-C14:1) + H2O → sn-Glycero-3-phosphoethanolamine + H+ + tetradecenoate (n-C14:1)  (cytosol)
   Genes: ERR2230077.contigs.RAST.CDS.761
   MetaNetX MNXR94218

102. Lysophospholipase L2 (2-acylglycerophosphoethanolamine, n-C16:0), EC 3.1.1.5
   2-Acyl-sn-glycero-3-phosphoethanolamine (n-C16:0) + H2O → sn-Glycero-3-phosphoethanolamine + H+ + Hexadecanoate (n-C16:0)  (cytosol)
   Genes: ERR2230077.contigs.RAST.CDS.761
   MetaNetX MNXR69370

103. Lysophospholipase L2 (2-acylglycerophosphoethanolamine, n-C16:1), EC 3.1.1.5
   2-Acyl-sn-glycero-3-phosphoethanolamine (n-C16:1) + H2O → sn-Glycero-3-phosphoethanolamine + H+ + Hexadecenoate (n-C16:1)  (cytosol)
   Genes: ERR2230077.contigs.RAST.CDS.761
   MetaNetX MNXR94219

104. Lysophospholipase L2 (2-acylglycerophosphoethanolamine, n-C18:0), EC 3.1.1.5
   2-Acyl-sn-glycero-3-phosphoethanolamine (n-C18:0) + H2O → sn-Glycero-3-phosphoethanolamine + H+ + octadecanoate (n-C18:0)  (cytosol)
   Genes: ERR2230077.contigs.RAST.CDS.761
   MetaNetX MNXR69371

105. Lysophospholipase L2 (2-acylglycerophosphoethanolamine, n-C18:1), EC 3.1.1.5
   2-Acyl-sn-glycero-3-phosphoethanolamine (n-C18:1) + H2O → sn-Glycero-3-phosphoethanolamine + H+ + octadecenoate (n-C18:1)  (cytosol)
   Genes: ERR2230077.contigs.RAST.CDS.761
   MetaNetX MNXR94220

106. Lysophospholipase L2 (2-acylglycerophosphoglycerol, n-C12:0), EC 3.1.1.5
   2-Acyl-sn-glycero-3-phosphoglycerol (n-C12:0) + H2O → laurate + Glycerophosphoglycerol + H+  (cytosol)
   Genes: ERR2230077.contigs.RAST.CDS.761
   MetaNetX MNXR94221

107. Lysophospholipase L2 (2-acylglycerophosphoglycerol, n-C14:0), EC 3.1.1.5
   2-Acyl-sn-glycero-3-phosphoglycerol (n-C14:0) + H2O → Glycerophosphoglycerol + H+ + tetradecanoate (n-C14:0)  (cytosol)
   Genes: ERR2230077.contigs.RAST.CDS.761
   MetaNetX MNXR94222

108. Lysophospholipase L2 (2-acylglycerophosphoglycerol, n-C14:1), EC 3.1.1.5
   2-Acyl-sn-glycero-3-phosphoglycerol (n-C14:1) + H2O → Glycerophosphoglycerol + H+ + tetradecenoate (n-C14:1)  (cytosol)
   Genes: ERR2230077.contigs.RAST.CDS.761
   MetaNetX MNXR94223

109. Lysophospholipase L2 (2-acylglycerophosphoglycerol, n-C16:0), EC 3.1.1.5
   2-Acyl-sn-glycero-3-phosphoglycerol (n-C16:0) + H2O → Glycerophosphoglycerol + H+ + Hexadecanoate (n-C16:0)  (cytosol)
   Genes: ERR2230077.contigs.RAST.CDS.761
   MetaNetX MNXR94224

110. Lysophospholipase L2 (2-acylglycerophosphoglycerol, n-C16:1), EC 3.1.1.5
   2-Acyl-sn-glycero-3-phosphoglycerol (n-C16:1) + H2O → Glycerophosphoglycerol + H+ + Hexadecenoate (n-C16:1)  (cytosol)
   Genes: ERR2230077.contigs.RAST.CDS.761
   MetaNetX MNXR94225

111. Lysophospholipase L2 (2-acylglycerophosphoglycerol, n-C18:0), EC 3.1.1.5
   2-Acyl-sn-glycero-3-phosphoglycerol (n-C18:0) + H2O → Glycerophosphoglycerol + H+ + octadecanoate (n-C18:0)  (cytosol)
   Genes: ERR2230077.contigs.RAST.CDS.761
   MetaNetX MNXR94226

112. Lysophospholipase L2 (2-acylglycerophosphoglycerol, n-C18:1), EC 3.1.1.5
   2-Acyl-sn-glycero-3-phosphoglycerol (n-C18:1) + H2O → Glycerophosphoglycerol + H+ + octadecenoate (n-C18:1)  (cytosol)
   Genes: ERR2230077.contigs.RAST.CDS.761
   MetaNetX MNXR94227

Genes: ERR2230077.contigs.RAST.CDS.634, ERR2230077.contigs.RAST.CDS.943, ERR2230077.contigs.RAST.CDS.143, ERR2230077.contigs.RAST.CDS.157, ERR2230077.contigs.RAST.CDS.1599, ERR2230077.contigs.RAST.CDS.944, ERR2230077.contigs.RAST.CDS.878, ERR2230077.contigs.RAST.CDS.761, ERR2230077.contigs.RAST.CDS.1610, ERR2230077.contigs.RAST.CDS.1615, ERR2230077.contigs.RAST.CDS.622

Subsystem: Glycerophospholipid metabolism